Ligand: mia
Organism: Danio rerio

Receptors in cell-cell communication lists:
itga4: listed by ConnectomeDB2025; inferred from the human pair; PMID 16517605
itga5: listed by ConnectomeDB2025; inferred from the human pair; PMID 16517605
itgb1a: listed by ConnectomeDB2025; inferred from the human pair; PMID 16517605